Alanine, aspartate and glutamate metabolism - Hyphococcus formosus
KEGG pathway hfo00250
Organism: Hyphococcus formosus (Prokaryotes > Bacteria > Alphaproteobacteria > Hyphococcus)
The steps and any description are KEGG's general ones. This genome's genes are matched to them by orthology.
Only part of this genome's gene assignments is listed here.
Class: Metabolism > Amino acid metabolism

Reactions
* 4-Aminobutanoate <=> Succinate semialdehyde. 4-Aminobutanoate + 2-Oxoglutarate <=> Succinate semialdehyde + L-Glutamate (R01648, EC 2.6.1.19). Catalysed by 4-aminobutyrate aminotransferase: gabT (ABFZ83_03815); 4-aminobutyrate aminotransferase / (S)-3-amino-2-methylpropionate transaminase / 5-aminovalerate transaminase: gabT (ABFZ83_07340).
* L-Glutamate <=> Ammonia + 2-Oxoglutarate. L-Glutamate + NADP+ + H2O <=> 2-Oxoglutarate + Ammonia + NADPH + H+ (R00248, EC 1.4.1.13, 1.4.1.4). Catalysed by glutamate dehydrogenase (NADP+): gdhA (ABFZ83_05050); glutamate synthase (NADPH) large chain: gltB (ABFZ83_02960).
* L-Glutamine + 2-Oxoglutarate => L-Glutamate. 2 L-Glutamate + NADP+ <=> L-Glutamine + 2-Oxoglutarate + NADPH + H+ (R00114, EC 1.4.1.13). Catalysed by glutamate synthase (NADPH) large chain: gltB.
* L-Glutamine => Ammonia + L-Glutamate. L-Glutamine + H2O <=> L-Glutamate + Ammonia (R00256, EC 3.5.1.2, 6.3.5.5). Catalysed by carbamoyl-phosphate synthase large subunit: carB (ABFZ83_02615); carbamoyl-phosphate synthase small subunit: carA (ABFZ83_02655); phosphoribosylformylglycinamidine synthase subunit PurQ / glutaminase: purQ (ABFZ83_05995).
* L-Glutamine => Carbamoyl phosphate. 2 ATP + L-Glutamine + HCO3- + H2O <=> 2 ADP + Orthophosphate + L-Glutamate + Carbamoyl phosphate (R00575, EC 6.3.5.5). Catalysed by carbamoyl-phosphate synthase large subunit: carB; carbamoyl-phosphate synthase small subunit: carA.
* L-Glutamine => 5-Phosphoribosylamine. 5-Phosphoribosylamine + Diphosphate + L-Glutamate <=> L-Glutamine + 5-Phospho-alpha-D-ribose 1-diphosphate + H2O (R01072, EC 2.4.2.14). Catalysed by amidophosphoribosyltransferase: purF (ABFZ83_07280).
* (S)-1-Pyrroline-5-carboxylate <=> L-Glutamate. (S)-1-Pyrroline-5-carboxylate + NAD+ + 2 H2O <=> L-Glutamate + NADH + H+ (R00707, EC 1.2.1.88). Catalysed by RHH-type transcriptional regulator, proline utilization regulon repressor / proline dehydrogenase / delta 1-pyrroline-5-carboxylate dehydrogenase: putA (ABFZ83_05210).
* (S)-1-Pyrroline-5-carboxylate <=> L-Glutamate. (S)-1-Pyrroline-5-carboxylate + NADP+ + 2 H2O <=> L-Glutamate + NADPH + H+ (R00708, EC 1.2.1.88). Catalysed by RHH-type transcriptional regulator, proline utilization regulon repressor / proline dehydrogenase / delta 1-pyrroline-5-carboxylate dehydrogenase: putA.
* Pyruvate => L-Alanine. L-Alanine + NAD+ + H2O <=> Pyruvate + Ammonia + NADH + H+ (R00396, EC 1.4.1.1). Catalysed by alanine dehydrogenase: ald (ABFZ83_02725).
* L-Aspartate <=> Oxaloacetate. L-Aspartate + 2-Oxoglutarate <=> Oxaloacetate + L-Glutamate (R00355, EC 2.6.1.1). Catalysed by aspartate aminotransferase: ABFZ83_07095.
* L-Asparagine => L-Aspartate. L-Asparagine + H2O <=> L-Aspartate + Ammonia (R00485, EC 3.5.1.1). Catalysed by L-asparaginase / beta-aspartyl-peptidase: ABFZ83_02885.
* L-Aspartate <=> L-Asparagine. ATP + L-Aspartate + L-Glutamine + H2O <=> AMP + Diphosphate + L-Asparagine + L-Glutamate (R00578, EC 6.3.5.4). Catalysed by asparagine synthase (glutamine-hydrolysing): asnB (ABFZ83_05355).
* N6-(1,2-Dicarboxyethyl)-AMP => Fumarate. N6-(1,2-Dicarboxyethyl)-AMP <=> Fumarate + AMP (R01083, EC 4.3.2.2). Catalysed by adenylosuccinate lyase: purB (ABFZ83_04125).
* N-(L-Arginino)succinate => Fumarate. N-(L-Arginino)succinate <=> Fumarate + L-Arginine (R01086, EC 4.3.2.1). Catalysed by argininosuccinate lyase: argH (ABFZ83_13315).
